Pathway: Novobiocin biosynthesis - Wenzhouxiangella sp. AB-CW3
KEGG pathway wez00401
Organism: Wenzhouxiangella sp. AB-CW3 (Prokaryotes > Bacteria > other Gammaproteobacteria > Wenzhouxiangella)
Projected from a reference pathway through KEGG orthologs, so not all of it need apply to this organism.
Class: Metabolism > Biosynthesis of other secondary metabolites

Reactions:
- L-Tyrosine <=> 3-(4-Hydroxyphenyl)pyruvate. L-Tyrosine + 2-Oxoglutarate <=> 3-(4-Hydroxyphenyl)pyruvate + L-Glutamate (R00734, EC 2.6.1.1, 2.6.1.9). Catalysed by aspartate aminotransferase: IC757_11245; histidinol-phosphate aminotransferase: IC757_11455, hisC (IC757_16275).
